Fatty acid biosynthesis in Photobacterium phosphoreum
Subsystem of Photobacterium_phosphoreum_S17_bc13_testmultiplegenomes (TheMEMOLab/SalmonMicrobialGenomeAtlas_SMGA), a genome-scale metabolic model of Photobacterium phosphoreum. It holds 35 reactions and 22 genes.
The model file names no subsystems; reactions are grouped by the subsystem or pathway that their identifiers have in BiGG, VMH, KEGG or MetaCyc, so a group may be only a fragment of its pathway.

- ATP + Bicarbonate + Acetyl-CoA -> H+ + ADP + Phosphate + Malonyl CoA in the cytosol. Acetyl CoA carbon dioxide ligase ADP forming (EC 6.4.1.2), encoded by Photobacterium_phosphoreum_S17_bc13__testmultiplegenomes.RAST.CDS.1435 or Photobacterium_phosphoreum_S17_bc13__testmultiplegenomes.RAST.CDS.1229.
- H+ + Malonyl CoA + ACP <-> CoA + Malonyl-[acyl-carrier protein] in the cytosol. Malonyl CoA acyl carrier protein S malonyltransferase (EC 2.3.1.39, 2.3.1.85, 2.3.1.86), encoded by (Photobacterium_phosphoreum_S17_bc13__testmultiplegenomes.RAST.CDS.3188 or Photobacterium_phosphoreum_S17_bc13__testmultiplegenomes.RAST.CDS.1043 or Photobacterium_phosphoreum_S17_bc13__testmultiplegenomes.RAST.CDS.3189) or Photobacterium_phosphoreum_S17_bc13__testmultiplegenomes.RAST.CDS.1045.
- Octanoyl-ACP (n-C8:0ACP) + Malonyl-[acyl-carrier protein] -> CO2 + 3 Oxodecanoyl acyl carrier protein + ACP in the cytosol. Octanoyl acyl carrier protein malonyl acyl carrier protein C acyltransferase decarboxylating (EC 2.3.1.179, 2.3.1.180, 2.3.1.41), encoded by Photobacterium_phosphoreum_S17_bc13__testmultiplegenomes.RAST.CDS.1238 or (Photobacterium_phosphoreum_S17_bc13__testmultiplegenomes.RAST.CDS.1042 or Photobacterium_phosphoreum_S17_bc13__testmultiplegenomes.RAST.CDS.3700) or Photobacterium_phosphoreum_S17_bc13__testmultiplegenomes.RAST.CDS.3200 or Photobacterium_phosphoreum_S17_bc13__testmultiplegenomes.RAST.CDS.3186.
- NADP+ + 3R 3 Hydroxydecanoyl acyl carrier protein <-> H+ + NADPH + 3 Oxodecanoyl acyl carrier protein in the cytosol. 3R 3 Hydroxydecanoyl acyl carrier protein NADP plus oxidoreductase (EC 1.1.1.100, 2.3.1.85, 2.3.1.86), encoded by Photobacterium_phosphoreum_S17_bc13__testmultiplegenomes.RAST.CDS.3202 or Photobacterium_phosphoreum_S17_bc13__testmultiplegenomes.RAST.CDS.1044.
- Acetyl-CoA + ACP <-> CoA + Acetyl-ACP in the cytosol. acetyl CoA acyl carrier protein S acetyltransferase (EC 2.3.1.179, 2.3.1.180, 2.3.1.38), encoded by Photobacterium_phosphoreum_S17_bc13__testmultiplegenomes.RAST.CDS.3188 or Photobacterium_phosphoreum_S17_bc13__testmultiplegenomes.RAST.CDS.1043 or Photobacterium_phosphoreum_S17_bc13__testmultiplegenomes.RAST.CDS.3189.
- Malonyl-[acyl-carrier protein] + Acetyl-ACP -> CO2 + Acetoacetyl-ACP + ACP in the cytosol. Acyl acyl carrier protein malonyl acyl carrier protein C acyltransferase decarboxylating (EC 2.3.1.179, 2.3.1.180, 2.3.1.41), encoded by Photobacterium_phosphoreum_S17_bc13__testmultiplegenomes.RAST.CDS.1238 or (Photobacterium_phosphoreum_S17_bc13__testmultiplegenomes.RAST.CDS.3203 or Photobacterium_phosphoreum_S17_bc13__testmultiplegenomes.RAST.CDS.3204) or (Photobacterium_phosphoreum_S17_bc13__testmultiplegenomes.RAST.CDS.1042 or Photobacterium_phosphoreum_S17_bc13__testmultiplegenomes.RAST.CDS.3700) or Photobacterium_phosphoreum_S17_bc13__testmultiplegenomes.RAST.CDS.3200 or Photobacterium_phosphoreum_S17_bc13__testmultiplegenomes.RAST.CDS.3186.
- H+ + CoA + Palmitoyl-ACP (n-C16:0ACP) <-> Palmitoyl-CoA (n-C16:0CoA) + ACP in the cytosol. Acyl carrier protein acetyltransferase, encoded by Photobacterium_phosphoreum_S17_bc13__testmultiplegenomes.RAST.CDS.1045.
- NADP+ + 3R 3 Hydroxybutanoyl acyl carrier protein <-> NADPH + Acetoacetyl-ACP in the cytosol. 3R 3 Hydroxybutanoyl acyl carrier protein NADP plus oxidoreductase (EC 1.1.1.100, 2.3.1.85, 2.3.1.86), encoded by Photobacterium_phosphoreum_S17_bc13__testmultiplegenomes.RAST.CDS.3202 or Photobacterium_phosphoreum_S17_bc13__testmultiplegenomes.RAST.CDS.1044.
- Myristoyl-ACP (n-C14:0ACP) + Malonyl-[acyl-carrier protein] -> CO2 + 3 Oxohexadecanoyl acp + ACP in the cytosol. Tetradecanoyl acyl carrier protein malonyl acyl carrier protein C acyltransferase decarboxylating (EC 2.3.1.179, 2.3.1.180, 2.3.1.41), encoded by Photobacterium_phosphoreum_S17_bc13__testmultiplegenomes.RAST.CDS.1238 or (Photobacterium_phosphoreum_S17_bc13__testmultiplegenomes.RAST.CDS.3203 or Photobacterium_phosphoreum_S17_bc13__testmultiplegenomes.RAST.CDS.3204) or (Photobacterium_phosphoreum_S17_bc13__testmultiplegenomes.RAST.CDS.1042 or Photobacterium_phosphoreum_S17_bc13__testmultiplegenomes.RAST.CDS.3700) or Photobacterium_phosphoreum_S17_bc13__testmultiplegenomes.RAST.CDS.3200 or Photobacterium_phosphoreum_S17_bc13__testmultiplegenomes.RAST.CDS.3186.
- NADP+ + 3R 3 Hydroxypalmitoyl acyl carrier protein <-> NADPH + 3 Oxohexadecanoyl acp in the cytosol. 3R 3 Hydroxypalmitoyl acyl carrier protein NADP plus oxidoreductase (EC 1.1.1.100, 2.3.1.85, 2.3.1.86), encoded by Photobacterium_phosphoreum_S17_bc13__testmultiplegenomes.RAST.CDS.3202 or Photobacterium_phosphoreum_S17_bc13__testmultiplegenomes.RAST.CDS.1044.
- Dodecanoyl-ACP (n-C12:0ACP) + Malonyl-[acyl-carrier protein] -> CO2 + 3 Oxotetradecanoyl acyl carrier protein + ACP in the cytosol. dodecanoyl acyl carrier protein malonyl acyl carrier protein C acyltransferase decarboxylating (EC 2.3.1.179, 2.3.1.180, 2.3.1.41), encoded by Photobacterium_phosphoreum_S17_bc13__testmultiplegenomes.RAST.CDS.1238 or (Photobacterium_phosphoreum_S17_bc13__testmultiplegenomes.RAST.CDS.1042 or Photobacterium_phosphoreum_S17_bc13__testmultiplegenomes.RAST.CDS.3700) or Photobacterium_phosphoreum_S17_bc13__testmultiplegenomes.RAST.CDS.3200 or Photobacterium_phosphoreum_S17_bc13__testmultiplegenomes.RAST.CDS.3186.
- NADP+ + (R)-3-Hydroxytetradecanoyl-[acyl-carrier protein] <-> NADPH + 3 Oxotetradecanoyl acyl carrier protein in the cytosol. 3R 3 Hydroxytetradecanoyl acyl carrier protein NADP plus oxidoreductase (EC 1.1.1.100, 2.3.1.85, 2.3.1.86), encoded by Photobacterium_phosphoreum_S17_bc13__testmultiplegenomes.RAST.CDS.1044.
- Butyryl-ACP (n-C4:0ACP) + Malonyl-[acyl-carrier protein] -> CO2 + 3 Oxohexanoyl acyl carrier protein + ACP in the cytosol. butyryl acyl carrier protein malonyl acyl carrier protein C acyltransferase decarboxylating (EC 2.3.1.179, 2.3.1.180, 2.3.1.41), encoded by Photobacterium_phosphoreum_S17_bc13__testmultiplegenomes.RAST.CDS.1238 or (Photobacterium_phosphoreum_S17_bc13__testmultiplegenomes.RAST.CDS.3203 or Photobacterium_phosphoreum_S17_bc13__testmultiplegenomes.RAST.CDS.3204) or (Photobacterium_phosphoreum_S17_bc13__testmultiplegenomes.RAST.CDS.1042 or Photobacterium_phosphoreum_S17_bc13__testmultiplegenomes.RAST.CDS.3700) or Photobacterium_phosphoreum_S17_bc13__testmultiplegenomes.RAST.CDS.3200 or Photobacterium_phosphoreum_S17_bc13__testmultiplegenomes.RAST.CDS.3186.
- NADP+ + 3 Hydroxyhexanoyl acp <-> NADPH + 3 Oxohexanoyl acyl carrier protein in the cytosol. 3R 3 Hydroxyhexanoyl acyl carrier protein NADP plus oxidoreductase (EC 1.1.1.100, 2.3.1.85, 2.3.1.86), encoded by Photobacterium_phosphoreum_S17_bc13__testmultiplegenomes.RAST.CDS.3202 or Photobacterium_phosphoreum_S17_bc13__testmultiplegenomes.RAST.CDS.1044.
- Decanoyl-ACP (n-C10:0ACP) + Malonyl-[acyl-carrier protein] -> CO2 + 3 Oxododecanoyl acyl carrier protein + ACP in the cytosol. Decanoyl acyl carrier protein malonyl acyl carrier protein C acyltransferase decarboxylating (EC 2.3.1.179, 2.3.1.180, 2.3.1.41), encoded by Photobacterium_phosphoreum_S17_bc13__testmultiplegenomes.RAST.CDS.1238 or (Photobacterium_phosphoreum_S17_bc13__testmultiplegenomes.RAST.CDS.3700 or Photobacterium_phosphoreum_S17_bc13__testmultiplegenomes.RAST.CDS.1042) or Photobacterium_phosphoreum_S17_bc13__testmultiplegenomes.RAST.CDS.3200 or Photobacterium_phosphoreum_S17_bc13__testmultiplegenomes.RAST.CDS.3186.
- NADP+ + 3 Hydroxydodecanoyl acyl carrier protein <-> NADPH + 3 Oxododecanoyl acyl carrier protein in the cytosol. 3R 3 Hydroxydodecanoyl acyl carrier protein NADP plus oxidoreductase (EC 1.1.1.100, 2.3.1.85, 2.3.1.86), encoded by Photobacterium_phosphoreum_S17_bc13__testmultiplegenomes.RAST.CDS.1044.
- H+ + Hexanoyl-ACP (n-C6:0ACP) + Malonyl-[acyl-carrier protein] -> CO2 + 3 Oxooctanoyl acyl carrier protein + ACP in the cytosol. hexanoyl acyl carrier protein malonyl acyl carrier protein C acyltransferase decarboxylating (EC 2.3.1.179, 2.3.1.180, 2.3.1.41), encoded by Photobacterium_phosphoreum_S17_bc13__testmultiplegenomes.RAST.CDS.1238 or (Photobacterium_phosphoreum_S17_bc13__testmultiplegenomes.RAST.CDS.3203 or Photobacterium_phosphoreum_S17_bc13__testmultiplegenomes.RAST.CDS.3204) or (Photobacterium_phosphoreum_S17_bc13__testmultiplegenomes.RAST.CDS.1042 or Photobacterium_phosphoreum_S17_bc13__testmultiplegenomes.RAST.CDS.3700) or Photobacterium_phosphoreum_S17_bc13__testmultiplegenomes.RAST.CDS.3200 or Photobacterium_phosphoreum_S17_bc13__testmultiplegenomes.RAST.CDS.3186.
- NADP+ + 3 Hydroxyoctanoyl acyl carrier protein <-> H+ + NADPH + 3 Oxooctanoyl acyl carrier protein in the cytosol. 3R 3 Hydroxyoctanoyl acyl carrier protein NADP plus oxidoreductase (EC 1.1.1.100, 2.3.1.85, 2.3.1.86), encoded by Photobacterium_phosphoreum_S17_bc13__testmultiplegenomes.RAST.CDS.3202 or Photobacterium_phosphoreum_S17_bc13__testmultiplegenomes.RAST.CDS.1044.
- Acetyl-CoA + Malonyl-[acyl-carrier protein] -> CO2 + CoA + Acetoacetyl-ACP in the cytosol. FabH (EC 2.3.1.180), encoded by Photobacterium_phosphoreum_S17_bc13__testmultiplegenomes.RAST.CDS.1046.
- ATP + CoA + Hexadecanoate (n-C16:0) -> H+ + Diphosphate + AMP + Palmitoyl-CoA (n-C16:0CoA) in the cytosol. Palmitate CoA ligase AMP forming (EC 6.2.1.3), encoded by Photobacterium_phosphoreum_S17_bc13__testmultiplegenomes.RAST.CDS.2946 or Photobacterium_phosphoreum_S17_bc13__testmultiplegenomes.RAST.CDS.2381 or Photobacterium_phosphoreum_S17_bc13__testmultiplegenomes.RAST.CDS.3107.
- 3R 3 Hydroxybutanoyl acyl carrier protein <-> H2O + But-2-enoyl-[acyl-carrier protein] in the cytosol. 3R 3 Hydroxybutanoyl acyl carrier protein hydro lyase (EC 4.2.1.58), encoded by Photobacterium_phosphoreum_S17_bc13__testmultiplegenomes.RAST.CDS.1441 or Photobacterium_phosphoreum_S17_bc13__testmultiplegenomes.RAST.CDS.505.
- 2 H+ + NADH + But-2-enoyl-[acyl-carrier protein] -> NAD+ + Butyryl-ACP (n-C4:0ACP) in the cytosol. Butyryl acyl carrier protein malonyl CoA C acyltransferasedecarboxylating oxoacyl and enoyl reducing (EC 1.3.1.9, 2.3.1.86), encoded by Photobacterium_phosphoreum_S17_bc13__testmultiplegenomes.RAST.CDS.29.
- 3 Hydroxyhexanoyl acp <-> H2O + Trans Hex 2 enoyl acp in the cytosol. 3R 3 Hydroxybutanoyl acyl carrier protein hydro lyase (EC 2.3.1.85, 2.3.1.86, 4.2.1.58), encoded by Photobacterium_phosphoreum_S17_bc13__testmultiplegenomes.RAST.CDS.1441 or Photobacterium_phosphoreum_S17_bc13__testmultiplegenomes.RAST.CDS.505.
- H+ + NADH + Trans Hex 2 enoyl acp -> NAD+ + Hexanoyl-ACP (n-C6:0ACP) in the cytosol. Hexanoyl acyl carrier protein malonyl CoA C acyltransferasedecarboxylating oxoacyl and enoyl reducing (EC 1.3.1.9, 2.3.1.86), encoded by Photobacterium_phosphoreum_S17_bc13__testmultiplegenomes.RAST.CDS.29.
- 3 Hydroxydodecanoyl acyl carrier protein <-> H2O + Trans Dodec 2 enoyl acyl carrier protein in the cytosol. 3R 3 Hydroxybutanoyl acyl carrier protein hydro lyase (EC 2.3.1.85, 2.3.1.86, 4.2.1.58), encoded by Photobacterium_phosphoreum_S17_bc13__testmultiplegenomes.RAST.CDS.1441 or Photobacterium_phosphoreum_S17_bc13__testmultiplegenomes.RAST.CDS.505.
- 2 H+ + NADH + Trans Dodec 2 enoyl acyl carrier protein -> NAD+ + Dodecanoyl-ACP (n-C12:0ACP) in the cytosol. Dodecanoyl acyl carrier protein malonyl CoA C acyltransferasedecarboxylating oxoacyl and enoyl reducing (EC 1.3.1.9, 2.3.1.86), encoded by Photobacterium_phosphoreum_S17_bc13__testmultiplegenomes.RAST.CDS.29.
- 3R 3 Hydroxypalmitoyl acyl carrier protein <-> H2O + Trans-Hexadec-2-enoyl-[acyl-carrier protein] in the cytosol. 3R 3 Hydroxypalmitoyl acyl carrier protein hydro lyase (EC 2.3.1.85, 2.3.1.86, 4.2.1.61), encoded by Photobacterium_phosphoreum_S17_bc13__testmultiplegenomes.RAST.CDS.1441 or Photobacterium_phosphoreum_S17_bc13__testmultiplegenomes.RAST.CDS.505.
- H+ + NADH + Trans-Hexadec-2-enoyl-[acyl-carrier protein] -> NAD+ + Palmitoyl-ACP (n-C16:0ACP) in the cytosol. Hexadecanoyl acyl carrier protein malonyl CoA C acyltransferasedecarboxylating oxoacyl and enoyl reducing (EC 1.3.1.9, 2.3.1.86), encoded by Photobacterium_phosphoreum_S17_bc13__testmultiplegenomes.RAST.CDS.29.
- 3R 3 Hydroxydecanoyl acyl carrier protein <-> H2O + H+ + Trans Dec 2 enoyl acyl carrier protein in the cytosol. 3R 3 Hydroxybutanoyl acyl carrier protein hydro lyase (EC 2.3.1.85, 2.3.1.86, 4.2.1.58), encoded by Photobacterium_phosphoreum_S17_bc13__testmultiplegenomes.RAST.CDS.505.
- 2 H+ + NADH + Trans Dec 2 enoyl acyl carrier protein -> NAD+ + Decanoyl-ACP (n-C10:0ACP) in the cytosol. Decanoyl acyl carrier protein malonyl CoA C acyltransferasedecarboxylating oxoacyl and enoyl reducing (EC 1.3.1.9, 2.3.1.86), encoded by Photobacterium_phosphoreum_S17_bc13__testmultiplegenomes.RAST.CDS.29.
- Trans Dec 2 enoyl acyl carrier protein <-> cis-3-Decenoyl-[acyl-carrier protein] in the cytosol. decenoyl acyl carrier protein delta2 trans delta3 cis isomerase (EC 5.3.3.14), encoded by Photobacterium_phosphoreum_S17_bc13__testmultiplegenomes.RAST.CDS.505 or Photobacterium_phosphoreum_S17_bc13__testmultiplegenomes.RAST.CDS.505.
- 3 Hydroxyoctanoyl acyl carrier protein <-> H2O + Trans Oct 2 enoyl acp in the cytosol. 3R 3 Hydroxybutanoyl acyl carrier protein hydro lyase (EC 2.3.1.85, 2.3.1.86, 4.2.1.58), encoded by Photobacterium_phosphoreum_S17_bc13__testmultiplegenomes.RAST.CDS.1441 or Photobacterium_phosphoreum_S17_bc13__testmultiplegenomes.RAST.CDS.505.
- H+ + NADH + Trans Oct 2 enoyl acp -> NAD+ + Octanoyl-ACP (n-C8:0ACP) in the cytosol. Octanoyl acyl carrier protein malonyl CoA C acyltransferasedecarboxylating oxoacyl and enoyl reducing (EC 1.3.1.9, 2.3.1.86), encoded by Photobacterium_phosphoreum_S17_bc13__testmultiplegenomes.RAST.CDS.29.
- (R)-3-Hydroxytetradecanoyl-[acyl-carrier protein] <-> H2O + Trans-Tetradec-2-enoyl-[acyl-carrier protein] in the cytosol. 3R 3 Hydroxypalmitoyl acyl carrier protein hydro lyase (EC 2.3.1.85, 2.3.1.86, 4.2.1.59), encoded by Photobacterium_phosphoreum_S17_bc13__testmultiplegenomes.RAST.CDS.505.
- 2 H+ + NADH + Trans-Tetradec-2-enoyl-[acyl-carrier protein] -> NAD+ + Myristoyl-ACP (n-C14:0ACP) in the cytosol. Tetradecanoyl acyl carrier protein malonyl CoA C acyltransferasedecarboxylating oxoacyl and enoyl reducing (EC 1.3.1.9, 2.3.1.86), encoded by Photobacterium_phosphoreum_S17_bc13__testmultiplegenomes.RAST.CDS.29.